MapMan bin: Chromatin organisation > nucleosome remodeling > CHD chromatin remodeling activities > CHD3-type chromatin remodeling factor (PKL/PKR)
Species: Zea mays
Database: MapMan bin assignment (MapMan store resource 537)
Identifier: 12.4.7.2
Parent bin: Chromatin organisation > nucleosome remodeling > CHD chromatin remodeling activities

Genes assigned to this bin (3):
- LOC103647692 (protein CHROMATIN REMODELING 4)
- LOC103637982 (CHD3-type chromatin-remodeling factor PICKLE)
- LOC103633189 (Protein CHROMATIN REMODELING 4)
